Organism: Corynebacterium spheniscorum. Proteins placed by automatic annotation (unreviewed entries).

Sub-pathway: 2-hydroxy-3-oxobutyl phosphate from D-ribulose 5-phosphate
Step 1 of 1: 3,4-dihydroxy-2-butanone-4-phosphate synthase (EC 4.1.99.12); GTP cyclohydrolase II (EC 3.5.4.25). Genes: ribBA (SAMN05660282_01554, A0A1I2TMW1)
  D-ribulose 5-phosphate = (2S)-2-hydroxy-3-oxobutyl phosphate + formate + H(+) [RHEA:18457]
  GTP + 4 H2O = 2,5-diamino-6-hydroxy-4-(5-phosphoribosylamino)-pyrimidine + formate + 2 phosphate + 3 H(+) [RHEA:23704]

Sub-pathway: 5-amino-6-(D-ribitylamino)uracil from GTP
Step 2 of 4: diaminohydroxyphosphoribosylaminopyrimidine deaminase (EC 3.5.4.26); 5-amino-6-(5-phosphoribosylamino)uracil reductase (EC 1.1.1.193). Genes: SAMN05660282_01552 (A0A1I2TVC5)
  2,5-diamino-6-hydroxy-4-(5-phosphoribosylamino)-pyrimidine + H2O + H(+) = 5-amino-6-(5-phospho-D-ribosylamino)uracil + NH4(+) [RHEA:21868]
  5-amino-6-(5-phospho-D-ribitylamino)uracil + NADP(+) = 5-amino-6-(5-phospho-D-ribosylamino)uracil + NADPH + H(+) [RHEA:17845]

Sub-pathway: riboflavin from 2-hydroxy-3-oxobutyl phosphate and 5-amino-6-(D-ribitylamino)uracil
Step 1 of 2: 6,7-dimethyl-8-ribityllumazine synthase (EC 2.5.1.78). Genes: ribH (SAMN05660282_01555, A0A1I2TNH2)
  (2S)-2-hydroxy-3-oxobutyl phosphate + 5-amino-6-(D-ribitylamino)uracil = 6,7-dimethyl-8-(1-D-ribityl)lumazine + phosphate + 2 H2O + H(+) [RHEA:26152]

Pathway: riboflavin biosynthesis (cofactor biosynthesis) in Corynebacterium spheniscorum.
